Phospholipid metabolism in Mucilaginibacter celer

Class: Lipid metabolism. Proteins placed by automatic annotation (unreviewed entries).

Member: acyl phosphate:glycerol-3-phosphate acyltransferase (EC 2.3.1.275). Genes: plsY (HYN43_017600, A0A494VU67)
  an acyl phosphate + sn-glycerol 3-phosphate = a 1-acyl-sn-glycero-3-phosphate + phosphate [RHEA:34075]
Member: phosphate acyltransferase (EC 2.3.1.274). Genes: plsX (HYN43_025715, A0A494VVS3)
  a fatty acyl-[ACP] + phosphate = an acyl phosphate + holo-[ACP] [RHEA:42292]
